Pathway: Novobiocin biosynthesis - Morococcus cerebrosus
KEGG pathway mcer00401
Organism: Morococcus cerebrosus (Prokaryotes > Bacteria > Betaproteobacteria > Morococcus)
The steps and any description are KEGG's general ones. This genome's genes are matched to them by orthology.
Class: Metabolism > Biosynthesis of other secondary metabolites

Reactions:
  L-Tyrosine <=> 3-(4-Hydroxyphenyl)pyruvate. L-Tyrosine + 2-Oxoglutarate <=> 3-(4-Hydroxyphenyl)pyruvate + L-Glutamate (R00734, EC 2.6.1.1, 2.6.1.57, 2.6.1.9). Catalysed by aspartate aminotransferase: MON37_10010; histidinol-phosphate aminotransferase: hisC (MON37_09475); aromatic-amino-acid transaminase: MON37_08485.
  Prephenate => 3-(4-Hydroxyphenyl)pyruvate. Prephenate + NAD+ <=> 3-(4-Hydroxyphenyl)pyruvate + CO2 + NADH + H+ (R01728, EC 1.3.1.12). Catalysed by prephenate dehydrogenase: MON37_08810.

Compounds on the reference map, across all species:
L-Tyrosine; L-Proline; Prephenate; 3-(4-Hydroxyphenyl)pyruvate; Coumermycin A1; Novobiocin; Clorobiocin; 3-Dimethylallyl-4-hydroxyphenylpyruvate; 3-Dimethylallyl-4-hydroxymandelic acid; 3-Dimethylallyl-4-hydroxybenzoate; 3-Dimethylallyl-4-hydroxybenzaldehyde; 3-Dimethylallyl-beta-hydroxy-L-tyrosyl-[pcp]; L-Tyrosyl-[pcp]; beta-Hydroxy-L-tyrosyl-[pcp]; beta-Keto-L-tyrosyl-[pcp]; 2-Hydroxy-beta-keto-L-tyrosyl-[pcp]; 3-Amino-4,7-dihydroxycoumarin; 3-Amino-4,7-dihydroxy-8-chlorocoumarin; L-Prolyl-[pcp]; Chlorobiocic acid; Novclobiocin 105; Novclobiocin 104; Novobiocic acid; Demethyldecarbamoylnovobiocin; Decarbamoylnovobiocin; 3-Methylpyrrole-2,4-dicarboxylic acid; Coumermic acid; Coumermycin D; dTDP-5-dimethyl-L-lyxose; Pyrrole-2-carbonyl-[pcp]; 8-Demethylnovobiocic acid; 5-[[(4,7-Dihydroxy-2-oxo-2H-1-benzopyran-3-yl)amino]carbonyl]-4-methyl-1H-pyrrole-3-carboxylate

Related pathways:
  Arginine and proline metabolism; Phenylalanine, tyrosine and tryptophan biosynthesis; Polyketide sugar unit biosynthesis
